EMBL GEMs Azospirillum brasilense Sp 7, a genome-scale metabolic model of Azospirillum brasilense Sp 7: subsystems with one or two reactions
The model file names no subsystems; reactions are grouped by the subsystem or pathway that their identifiers have in BiGG, VMH, KEGG or MetaCyc, so a group may be only a fragment of its pathway.

1. 3-oxoadipyl-CoA thiolase, EC 2.3.1.174
   CoA + 3-Oxoadipyl-CoA => Acetyl-CoA + Succinyl-CoA  (cytosol)
   Genes: OH82_RS30985
Subsystem: Benzoate degradation

1. 4-Aminobutyraldehyde:NAD+ oxidoreductase, EC 1.2.1.3
   4-Aminobutanal + H2O + NADP+ => 4-Aminobutanoate + 2 H+ + NADPH  (cytosol)
   Genes: adh
Subsystem: Urea cycle and metabolism of amino groups

1. 5 carboxymethyl 2 hydroxymuconate delta isomerase, EC 5.3.3.10
   5-Carboxymethyl-2-hydroxymuconate => 5-Carboxy-2-oxohept-3-enedioate  (cytosol)
2. 2-hydroxyhepta-2,4-diene-1,7-dioate isomerase
   2-Hydroxyhepta-2-4-dienedioate <=> 2-Oxohept-3-ene-1,7-dioate  (cytosol)
   Genes: OH82_RS25925 or OH82_RS29570
Subsystem: Tyrosine metabolism

1. Acetyl-CoA synthase (propionate), EC 6.2.1.17
   ATP + CoA + Propionate (n-C3:0) => AMP + Propanoyl-CoA + Diphosphate  (cytosol)
   Genes: OH82_RS20805 or OH82_RS28050 or OH82_RS06525
2. (S)-Methylmalonate semialdehyde:NAD+ oxidoreductase (CoA-propanoylating), EC 1.2.1.27
   CoA + NAD+ + (S)-Methylmalonate semialdehyde => CO2 + NADH + Propanoyl-CoA  (cytosol)
   Genes: OH82_RS16750
Subsystem: Propanoate metabolism

1. Acylphosphatase (2), EC 3.6.1.7
   Acetyl phosphate + H2O => Acetate + H+ + Phosphate  (cytosol)
   Genes: OH82_RS31110
Subsystem: Pyruvate Met

1. Adenylate kinase (d form)
   DAMP + DATP <=> 2 DADP  (cytosol)
   Genes: OH82_RS26750
2. Sulfate adenylyltransferase, EC 2.7.7.4
   ATP + H+ + Sulfate => Adenosine 5'-phosphosulfate + Diphosphate  (cytosol)
   Genes: cysC and cysD
Subsystem: Nucleotides

1. 4 amino 5 hydroxymethyl 2 methylpyrimidine synthetase
   5-amino-1-(5-phospho-D-ribosyl)imidazole + H2O => 4-Amino-5-hydroxymethyl-2-methylpyrimidine + Glycolaldehyde + 0.5 O2 + Phosphate  (cytosol)
   Genes: thiC
Subsystem: Coenzymes and prosthetic groups

1. Phosphoribosylaminoimidazole carboxylase  ATP dependent
   5-amino-1-(5-phospho-D-ribosyl)imidazole + ATP + CO2 + H2O => 5-amino-1-(5-phospho-D-ribosyl)imidazole-4-carboxylate + ADP + 2 H+ + Phosphate  (cytosol)
   Genes: OH82_RS21335 and WP_079285493.1
Subsystem: Purine metabolism (De novo)

1. Pyruvate dehydrogenase (dihydrolipoamide dehydrogenase) reversible, EC 1.8.1.4
   NAD+ + Dihydrolipoamide => H+ + NADH + Lipoamide  (cytosol)
   Genes: lpdA
2. Oxoglutarate dehydrogenase (lipoamide), EC 1.2.4.2
   2-Oxoglutarate + H+ + Lipoamide <=> CO2 + S Succinyldihydrolipoamide  (cytosol)
   Genes: OH82_RS14675
Subsystem: TCA cycle

1. L-alanine dehydrogenase, EC 1.4.1.1
   L-Alanine + H2O + NAD+ => H+ + NADH + Ammonium + Pyruvate  (cytosol)
   Genes: ald
2. Ornithine transacetylase, EC 2.3.1.35
   N2-Acetyl-L-ornithine + L-Glutamate <=> N-Acetyl-L-glutamate + Ornithine  (cytosol)
   Genes: argJ or OH82_RS17715
Subsystem: Amino Acid Metabolism

1. D-alanine transaminase, EC 2.6.1.21
   2-Oxoglutarate + D-Alanine <=> D-Glutamate + Pyruvate  (cytosol)
   Genes: OH82_RS30775
Subsystem: Stickland Reaction

1. Aldehyde dehydrogenase  formaldehyde  NAD, EC 1.2.1.46
   Formaldehyde + H2O + NAD+ => Formate + 2 H+ + NADH  (cytosol)
   Genes: OH82_RS17035
Subsystem: Redox Metabolism

1. FMNH2 dependent monooxygenase
   Reduced FMN + O2 + Taurine => Aminoacetaldehyde + FMN + H+ + H2O + Sulfite  (cytosol)
2. Aminoacetaldehyde oxidation
   Aminoacetaldehyde + H2O + NAD+ => Glycine + 2 H+ + NADH  (cytosol)
   Genes: adh
Subsystem: Sulfur metabolism

1. Aspartate 4-decarboxylase, EC 4.1.1.12
   L-Aspartate + H+ => L-Alanine + CO2  (cytosol)
   Genes: OH82_RS17345
Subsystem: Alanine, aspartate and glutamate metabolism

1. Betaine-aldehyde dehydrogenase, EC 1.2.1.8
   Betaine aldehyde + H2O + NAD+ => Glycine betaine + 2 H+ + NADH  (cytosol)
   Genes: WP_059399762.1
Subsystem: Glycine, serine and threonine metabolism

1. Betaine-aldehyde dehydrogenase, EC 1.2.1.8
   Betaine aldehyde + H2O + NADP+ => Glycine betaine + 2 H+ + NADPH  (cytosol)
   Genes: WP_059399762.1
Subsystem: Alternate Carbon and Nitrogen source, Amines and Polyamines Metabolism

1. Cellobiose phosphorylase, EC 2.4.1.20
   Phosphate + Cellobiose <=> D-Glucose 1-phosphate + D-Glucose  (cytosol)
2. Endoglucanase (beta-1,4 glc) (extracellular)
   124 H2O + Celluose (n=500 repeating units, beta-1,4 glc) => 125 Cellulose (n=4 repeating units)  (extracellular space)
   Genes: OH82_RS31235
Subsystem: Cellulose Metabolism

1. Choline dehydrogenase  FAD dependent, EC 1.1.99.1
   Choline + FAD => Betaine aldehyde + FADH2  (cytosol)
   Genes: OH82_RS21400
Subsystem: Other function

1. Menauinol oxidase  72 protons
   4 H+ [cytosol] + 0.5 O2 [cytosol] + Menaquinol 7 [cytosol] => H2O [cytosol] + 4 H+ [extracellular space] + Menaquinone 7 [cytosol]
2. NADH dehydrogenase  Menaquinone 7  no proton
   H+ + NADH + Menaquinone 7 => NAD+ + Menaquinol 7  (cytosol)
   Genes: OH82_RS22570 or OH82_RS13705
Subsystem: Membrane bioenergetics

1. 2-dehydro-3-deoxy-D-gluconate transport via proton symport, reversible
   2-Dehydro-3-deoxy-D-gluconate [extracellular space] + H+ [extracellular space] <=> 2-Dehydro-3-deoxy-D-gluconate [cytosol] + H+ [cytosol]
   Genes: kdgT
Subsystem: Secondary transporters

1. Dihydropyrimidinase (5,6-dihydrouracil), EC 3.5.2.2
   5,6-dihydrouracil + H2O => H+ + N-Carbamoyl-beta-alanine  (cytosol)
2. B-ureidopropionase, EC 3.5.1.6
   2 H+ + H2O + N-Carbamoyl-beta-alanine => Beta-Alanine + CO2 + Ammonium  (cytosol)
   Genes: OH82_RS18950
Subsystem: Pyrimidine catabolism

1. GTP cyclohydrolase II
   GTP + 3 H2O => Formate + 2 H+ + Diphosphate + 2 5 Diamino 6 hydroxy 4 5 phosphoribosylamino pyrimidine  (cytosol)
   Genes: WP_059399018.1
2. Diaminohydroxyphosphoribosylaminopyrimidine deaminase
   H+ + H2O + 2 5 Diamino 6 hydroxy 4 5 phosphoribosylamino pyrimidine => 5-Amino-6-(5'-phosphoribosylamino)uracil + Ammonium  (cytosol)
   Genes: ribD
Subsystem: Riboflavin metabolism

1. Formate dehydrogenase, EC 1.2.1.2
   Formate + NAD+ => CO2 + NADH  (cytosol)
   Genes: (fdhD and fdhF) or (fdhD and OH82_RS17970) or (OH82_RS16485 and fdxH and fdhE) or (OH82_RS30265 and fdhF and OH82_RS30245 and OH82_RS30260)
Subsystem: Methane metabolism

1. Formate Dehydrogenase(Ferredoxin dependent)
   CO2 + H+ + Ferredoxin (reduced form 4:2) => Formate + Ferredoxin (oxidized form 4:2)  (cytosol)
   Genes: fdhF
Subsystem: Wood Ljungadhl Pathway

1. Ferredoxin---NADP+ reductase, EC 1.18.1.2
   H+ + NADP+ + 2 Reduced ferredoxin <=> NADPH + 2 Oxidized ferredoxin  (cytosol)
Subsystem: Photosynthesis

1. GADktpp, EC 1.1.99.3
   FAD [cytosol] + D-Gluconate [periplasm] <=> FADH2 [cytosol] + 2-Dehydro-D-gluconate [periplasm]
   Genes: OH82_RS31925 and OH82_RS25330
Subsystem: Glycolysis

1. D-galactarte transport via proton symport, reversible
   D-Galactarate [extracellular space] + H+ [extracellular space] <=> D-Galactarate [cytosol] + H+ [cytosol]
2. 3-hydroxycinnamic acid transport via proton symport, reversible
   3-hydroxycinnamic acid [extracellular space] + H+ [extracellular space] <=> 3-hydroxycinnamic acid [cytosol] + H+ [cytosol]
Subsystem: Putative Transporters

1. Galactose 1 phosphate uridylyltransferase, EC 2.7.7.64
   Alpha-D-Galactose 1-phosphate + H+ + UTP <=> Diphosphate + UDPgalactose  (cytosol)
Subsystem: Galactose metabolism

1. GGLUCT2
   5 L Glutamyl L alanine => L-Alanine + 5-Oxoproline  (cytosol)
Subsystem: Membrane Metabolism

1. Glutathione peridoxase, EC 1.11.1.9
   2 Reduced glutathione + Hydrogen peroxide => Oxidized glutathione + 2 H2O  (cytosol)
   Genes: OH82_RS29530
2. 5-Oxoproline amidohydrolase (ATP-hydrolysing) (ir), EC 3.5.2.9
   ATP + 2 H2O + 5-Oxoproline => ADP + L-Glutamate + H+ + Phosphate  (cytosol)
   Genes: OH82_RS16145 or OH82_RS29895
Subsystem: Glutathione metabolism

1. Hydroxymethylglutaryl-CoA lyase, EC 4.1.3.4
   Hydroxymethylglutaryl CoA => Acetoacetate + Acetyl-CoA  (cytosol)
   Genes: OH82_RS17070
Subsystem: Terpenoid backbone biosynthesis

1. Isocitrate dehydrogenase (NAD), EC 1.1.1.41
   Isocitrate + NAD+ <=> 2-Oxoglutarate + CO2 + NADH  (cytosol)
   Genes: OH82_RS27080
Subsystem: Citrate cycle (TCA cycle)

1. B-ketoacyl synthetase (palmitate, n-C16:0), EC 2.3.1.85
   Acetyl-CoA + 20 H+ + 7 Malonyl-CoA + 14 NADPH => 7 CO2 + 8 CoA + 6 H2O + Hexadecanoate (n-C16:0) + 14 NADP+  (cytosol)
   Genes: OH82_RS09435 and OH82_RS06990
Subsystem: Fatty acid elongation

1. Potassium transport out via proton antiport
   Potassium [cytosol] + H+ [extracellular space] => H+ [cytosol] + Potassium [extracellular space]
   Genes: OH82_RS21660 or WP_059399074.1 or OH82_RS21650 or mnhG
Subsystem: Channel-type facilitator

1. Alpha glucosidase, EC 3.2.1.20
   H2O + Maltose => 2 D-Glucose  (cytosol)
   Genes: OH82_RS17635
Subsystem: Starch and sucrose metabolism

1. Mannose 1 phosphate guanylyltransferase, EC 2.7.7.13
   GTP + H+ + D-Mannose 1-phosphate => GDP-D-mannose + Diphosphate  (cytosol)
   Genes: WP_014198626.1
Subsystem: Fructose and mannose metabolism

1. 2C-methyl-D-erythritol 2,4 cyclodiphosphate dehydratase
   2-C-methyl-D-erythritol 2,4-cyclodiphosphate + H+ => 1-hydroxy-2-methyl-2-(E)-butenyl 4-diphosphate + H2O  (cytosol)
   Genes: ispG
Subsystem: Polyprenyl Metabolism

1. Myo Inositol 1 phosphate synthase, EC 5.5.1.4
   D-Glucose 6-phosphate => 1D-myo-Inositol 1-phosphate  (cytosol)
   Genes: OH82_RS12290
Subsystem: Inositol phosphate metabolism

1. Methylmalonate-semialdehyde dehydrogenase (propanol), EC 1.2.1.87
   CoA + NAD+ + Propanal <=> H+ + NADH + Propanoyl-CoA  (cytosol)
Subsystem: 1 2 Propanediol Catabolism

1. Ammomnium proton dissociation
   H+ + Ammonia <=> Ammonium  (cytosol)
   Genes: none (spontaneous)
Subsystem: Other

1. Nucleoside-triphosphatase (ATP), EC 3.6.4.9
   ATP + H2O => ADP + H+ + Phosphate  (cytosol)
   Genes: WP_035670649.1 or ftsH
2. ATP maintenance requirement, EC 3.6.1.15, 3.6.1.3, 3.6.1.5
   ATP + H2O => ADP + H+ + Phosphate  (cytosol)
   Genes: none (spontaneous)
Subsystem: Biomass and maintenance functions

1. NTRARz
   Nitrate + Reduced thioredoxin => H2O + Nitrite + Oxidized thioredoxin  (cytosol)
   Genes: ahpC
Subsystem: Nitrite metabolism

1. Oxalate decarboxylase, EC 4.1.1.2
   H+ + Oxalate => CO2 + Formate  (cytosol)
   Genes: WP_035673241.1 or OH82_RS19710
Subsystem: Photorespiration/Glyoxylate Degredation

1. PABB, EC 2.6.1.85
   Chorismate + Ammonium => 4-amino-4-deoxychorismate + H2O  (cytosol)
   Genes: pabB
Subsystem: Folate biosynthesis

1. PLIPA1E160, EC 3.1.1.32
   H2O + Phosphatidylethanolamine (dihexadecanoyl, n-C16:0) => 2-Acyl-sn-glycero-3-phosphoethanolamine (n-C16:0) + H+ + Hexadecanoate (n-C16:0)  (cytosol)
2. PLIPA1E180, EC 3.1.1.32
   H2O + Phosphatidylethanolamine (dioctadecanoyl, n-C18:0) => 2-Acyl-sn-glycero-3-phosphoethanolamine (n-C18:0) + H+ + Octadecanoate (n-C18:0)  (cytosol)
Subsystem: Fatty Acid Metabolism

1. Polyphosphate kinase
   ATP + Diphosphate => ADP + Inorganic triphosphate  (cytosol)
   Genes: OH82_RS06165 or OH82_RS29150
2. Polyphosphate kinase
   ATP + Phosphate => ADP + Diphosphate  (cytosol)
   Genes: OH82_RS06165
Subsystem: Respiration

1. Phosphoribosylformylglycinamidine synthase, EC 6.3.5.3
   ATP + N2-Formyl-N1-(5-phospho-D-ribosyl)glycinamide + L-Glutamine + H2O => ADP + 2-(Formamido)-N1-(5-phospho-D-ribosyl)acetamidine + L-Glutamate + 2 H+ + Phosphate  (cytosol)
   Genes: purQ and purS and purL
2. Uricase, EC 1.7.3.3
   2 H2O + O2 + Urate => Allantoin + CO2 + Hydrogen peroxide  (cytosol)
   Genes: uraH or WP_079285658.1
Subsystem: Nucleotides and nucleic acids

1. Pyridoxine oxidase, EC 1.4.3.5
   O2 + Pyridoxine => Hydrogen peroxide + Pyridoxal  (cytosol)
   Genes: pdxH
Subsystem: Vitamin B6 metabolism

1. Pyridoxal oxidase, EC 1.4.3.5
   2 Hydrogen peroxide + Pyridoxamine => 2 H2O + Ammonium + 0.5 O2 + Pyridoxal  (cytosol)
   Genes: pdxH
Subsystem: Pyridoxine Metabolism

1. Raffinose hydrolase, EC 3.2.1.26
   H2O + Raffinose => D-Fructose + Melibiose  (periplasm)
Subsystem: Alternate Carbon source

1. Succinyl-coA reductase (NADPH), EC 1.2.1.76
   H+ + NADPH + Succinyl-CoA <=> CoA + NADP+ + Succinic semialdehyde  (cytosol)
   Genes: gabD
Subsystem: Oxidoreduction of electron transfer metabolites

1. Succinate transport via ABC system
   ATP [cytosol] + H2O [cytosol] + Succinate [extracellular space] => ADP [cytosol] + H+ [cytosol] + Phosphate [cytosol] + Succinate [cytosol]
   Genes: OH82_RS29560
Subsystem: SUCC transport

1. Sucrose transport in via ABC transport
   ATP [cytosol] + H2O [cytosol] + Sucrose [extracellular space] => ADP [cytosol] + H+ [cytosol] + Phosphate [cytosol] + Sucrose [cytosol]
Subsystem: SUC transport

1. Sulfite reductase  NADPH2, EC 1.8.1.2
   4 H+ + 3 NADPH + Sulfite => 3 H2O + Hydrogen sulfide + 3 NADP+  (cytosol)
Subsystem: Phosphate and sulfur

1. Hydrogen peroxide reductase (thioredoxin), EC 1.11.1.16
   Hydrogen peroxide + Reduced thioredoxin => 2 H2O + Oxidized thioredoxin  (cytosol)
   Genes: (OH82_RS14300 and bcp) or (trxA and bcp)
Subsystem: Cofactor and Prosthetic Group Metabolism

1. L-threonine transport via ABC system
   ATP [cytosol] + H2O [cytosol] + L-Threonine [extracellular space] => ADP [cytosol] + H+ [cytosol] + Phosphate [cytosol] + L-Threonine [cytosol]
   Genes: (OH82_RS04575 and OH82_RS04560 and OH82_RS12170 and OH82_RS04565 and OH82_RS07275) or (OH82_RS04560 and OH82_RS07475 and OH82_RS07430 and OH82_RS07420 and OH82_RS07280)
Subsystem: ATP-driven transport

1. Thymidylate synthase (FAD dependent), EC 2.1.1.148
   DUMP + H+ + 5,10-Methylenetetrahydrofolate + NADPH => DTMP + NADP+ + 5,6,7,8-Tetrahydrofolate  (cytosol)
   Genes: thyX
2. Uridine kinase (ITP:Uridine), EC 2.7.1.48
   ITP + Uridine => H+ + IDP + UMP  (cytosol)
Subsystem: Pyrimidine metabolism

1. Tryptophan transaminase, EC 2.6.1.27
   2-Oxoglutarate + L-Tryptophan <=> L-Glutamate + Indolepyruvate  (cytosol)
   Genes: ehuR or OH82_RS05245 or OH82_RS18970 or OH82_RS31255
Subsystem: Tryptophan metabolism

1. Urease, EC 3.5.1.5
   2 H+ + H2O + Urea => CO2 + 2 Ammonium  (cytosol)
   Genes: (OH82_RS04750 and OH82_RS04745 and ureC) or (OH82_RS04750 and OH82_RS04745 and ureC and ureE and ureG and WP_035673628.1 and WP_059398769.1)
Subsystem: UREA CYCLE